RNA processing > RNA modification > methylthiolation
Tarenaya hassleriana, MapMan bin assignment (PLAZA 5.0)

Identifier: 16.5.6
Parent bin: RNA processing > RNA modification
Child terms with annotated genes: RNA processing > RNA modification > methylthiolation > tRNA methylthiotransferase (1)

RNA processing > RNA modification > methylthiolation > tRNA methylthiotransferase (1):
THA.LOC104800128
